Organism: Petunia axillaris
Source: MapMan bin assignment (PLAZA 5.0)

Genes assigned to this bin (1):
- Peaxi162Scf00282g00110

MapMan bin: Photosynthesis > calvin cycle > ribose 5-phosphate isomerase
Identifier: 1.2.9
Parent bin: Photosynthesis > calvin cycle
